UDP-alpha-D-glucuronate biosynthesis in Streptomyces hundungensis

Class: Nucleotide-sugar biosynthesis. Proteins placed by automatic annotation (unreviewed entries).

Sub-pathway: UDP-alpha-D-glucuronate from UDP-alpha-D-glucose
Step 1 of 1: UDP-glucose 6-dehydrogenase (EC 1.1.1.22). Genes: rkpK (DWB77_04623, A0A387HPK8)
  UDP-alpha-D-glucose + 2 NAD(+) + H2O = UDP-alpha-D-glucuronate + 2 NADH + 3 H(+) [RHEA:23596]
